3',5'-cyclic AMP degradation in Aquila chrysaetos chrysaetos

Class: Purine metabolism. Proteins placed by automatic annotation (unreviewed entries).

Sub-pathway: AMP from 3',5'-cyclic AMP
Step 1 of 1: 3',5'-cyclic-AMP phosphodiesterase (EC 3.1.4.53). Genes: PDE4C (A0A663EBC6), ENSACCG00020011101.1 (A0A663EVV6), LOC115338390 (A0A663F442), PDE4D (A0A663F5E5), PDE4B (A0A663FK37), ENSACCG00020017051.1 (A0A663FKJ0)
  3',5'-cyclic AMP + H2O = AMP + H(+) [RHEA:25277]

Not placed at a step:
Other members. Genes: PDE8A (A0A663EXQ4)
